Organism: Allomicrovenator marinus. Proteins placed by automatic annotation (unreviewed entries).

Member: gamma-glutamyltransferase (EC 2.3.2.2); glutathione gamma-glutamate hydrolase (EC 3.4.19.13). Genes: ggt (FRD01_23565, A0A5B8Y2E4)
  an N-terminal (5-L-glutamyl)-[peptide] + an alpha-amino acid = 5-L-glutamyl amino acid + an N-terminal L-alpha-aminoacyl-[peptide] [RHEA:23904]
  an S-substituted glutathione + H2O = an S-substituted L-cysteinylglycine + L-glutamate [RHEA:59468]
  glutathione + H2O = L-cysteinylglycine + L-glutamate [RHEA:28807]

Pathway: glutathione metabolism (sulfur metabolism) in Allomicrovenator marinus.
